EMBL GEMs Selenomonas artemidis DSM 19719: Glycerophospholipid metabolism
Organism: Selenomonas artemidis DSM 19719
123 reactions and 9 genes.
The model file names no subsystems; reactions are grouped by the subsystem or pathway that their identifiers have in BiGG, VMH, KEGG or MetaCyc, so a group may be only a fragment of its pathway.

1. Acyl-(acyl carrier protein):phosphate acyltransferase (C12:0)
   Dodecanoyl-ACP (n-C12:0ACP) + H+ + Phosphate → Acyl carrier protein + Dodecanoly-phosphate (n-C12:0)  (cytosol)
   Genes: WP_026761894.1

2. Acyl-phosphate:glycerol-3-phosphate acyltransferase (C12:0)
   Dodecanoly-phosphate (n-C12:0) + Glycerol 3-phosphate → 1-dodecanoyl-sn-glycerol 3-phosphate + H+ + Phosphate  (cytosol)
   Genes: WP_026762228.1

3. 1-tetradecanoyl-sn-glycerol 3-phosphate O-acyltransferase (n-C12:0), EC 2.3.1.51
   1-dodecanoyl-sn-glycerol 3-phosphate + Dodecanoyl-ACP (n-C12:0ACP) → Acyl carrier protein + 1,2-didodecanoyl-sn-glycerol 3-phosphate  (cytosol)

4. CDP-diacylglycerol synthetase (n-C12:0), EC 2.7.7.41
   CTP + H+ + 1,2-didodecanoyl-sn-glycerol 3-phosphate → CDP-1,2-didodecanoylglycerol + Diphosphate  (cytosol)
   Genes: WP_026761521.1 or WP_026762307.1

5. Phosphatidylglycerol synthase (n-C12:0), EC 2.7.8.5
   CDP-1,2-didodecanoylglycerol + Glycerol 3-phosphate → CMP + H+ + Phosphatidylglycerophosphate (didodecanoyl, n-C12:0)  (cytosol)

6. Phosphatidylserine syntase (n-C12:0), EC 2.7.8.8
   CDP-1,2-didodecanoylglycerol + L-Serine → CMP + H+ + Phosphatidylserine (didodecanoyl, n-C12:0)  (cytosol)
   Genes: WP_009349989.1

7. Phosphatidylserine decarboxylase (n-C12:0), EC 4.1.1.65
   H+ + Phosphatidylserine (didodecanoyl, n-C12:0) → CO2 + Phosphatidylethanolamine (didodecanoyl, n-C12:0)  (cytosol)
   Genes: WP_009438026.1

8. Acyl-(acyl carrier protein):phosphate acyltransferase (C14:0)
   H+ + Myristoyl-ACP (n-C14:0ACP) + Phosphate → Acyl carrier protein + Tetradecanoyl-phosphate (n-C14:0)  (cytosol)
   Genes: WP_026761894.1

9. Acyl-phosphate:glycerol-3-phosphate acyltransferase (C14:0)
   Glycerol 3-phosphate + Tetradecanoyl-phosphate (n-C14:0) → 1-tetradecanoyl-sn-glycerol 3-phosphate + H+ + Phosphate  (cytosol)
   Genes: WP_026762228.1

10. 1-tetradecanoyl-sn-glycerol 3-phosphate O-acyltransferase (n-C14:0), EC 2.3.1.51
   1-tetradecanoyl-sn-glycerol 3-phosphate + Myristoyl-ACP (n-C14:0ACP) → Acyl carrier protein + 1,2-ditetradecanoyl-sn-glycerol 3-phosphate  (cytosol)

11. CDP-diacylglycerol synthetase (n-C14:0), EC 2.7.7.41
   CTP + H+ + 1,2-ditetradecanoyl-sn-glycerol 3-phosphate → CDP-1,2-ditetradecanoylglycerol + Diphosphate  (cytosol)
   Genes: WP_026761521.1 or WP_026762307.1

12. Phosphatidylglycerol synthase (n-C14:0)
   CDP-1,2-ditetradecanoylglycerol + Glycerol 3-phosphate → CMP + H+ + Phosphatidylglycerophosphate (ditetradecanoyl, n-C14:0)  (cytosol)

13. Phosphatidylserine syntase (n-C14:0)
   CDP-1,2-ditetradecanoylglycerol + L-Serine → CMP + H+ + Phosphatidylserine (ditetradecanoyl, n-C14:0)  (cytosol)
   Genes: WP_009349989.1

14. Phosphatidylserine decarboxylase (n-C14:0)
   H+ + Phosphatidylserine (ditetradecanoyl, n-C14:0) → CO2 + Phosphatidylethanolamine (ditetradecanoyl, n-C14:0)  (cytosol)
   Genes: WP_009438026.1

15. Acyl-(acyl carrier protein):phosphate acyltransferase (C14:1)
   H+ + Phosphate + Cis-tetradec-7-enoyl-[acyl-carrier protein] (n-C14:1) → Acyl carrier protein + Tetradecanoyl-phosphate (n-C14:1)  (cytosol)
   Genes: WP_026761894.1

16. Acyl-phosphate:glycerol-3-phosphate acyltransferase (C14:1)
   Glycerol 3-phosphate + Tetradecanoyl-phosphate (n-C14:1) → 1-tetradec-7-enoyl-sn-glycerol 3-phosphate + H+ + Phosphate  (cytosol)
   Genes: WP_026762228.1

17. 1-tetradec-7-enoyl-sn-glycerol 3-phosphate O-acyltransferase (n-C14:1), EC 2.3.1.51
   1-tetradec-7-enoyl-sn-glycerol 3-phosphate + Cis-tetradec-7-enoyl-[acyl-carrier protein] (n-C14:1) → Acyl carrier protein + 1,2-ditetradec-7-enoyl-sn-glycerol 3-phosphate  (cytosol)

18. CDP-diacylglycerol synthetase (n-C14:1), EC 2.7.7.41
   CTP + H+ + 1,2-ditetradec-7-enoyl-sn-glycerol 3-phosphate → CDP-1,2-ditetradec-7-enoylglycerol + Diphosphate  (cytosol)
   Genes: WP_026762307.1

19. Phosphatidylglycerol synthase (n-C14:1)
   CDP-1,2-ditetradec-7-enoylglycerol + Glycerol 3-phosphate → CMP + H+ + Phosphatidylglycerophosphate (ditetradec-7-enoyl, n-C14:1)  (cytosol)

20. Phosphatidylserine syntase (n-C14:1)
   CDP-1,2-ditetradec-7-enoylglycerol + L-Serine → CMP + H+ + Phosphatidylserine (ditetradec-7-enoyl, n-C14:1)  (cytosol)
   Genes: WP_009349989.1

21. Phosphatidylserine decarboxylase (n-C14:1)
   H+ + Phosphatidylserine (ditetradec-7-enoyl, n-C14:1) → CO2 + Phosphatidylethanolamine (ditetradec-7-enoyl, n-C14:1)  (cytosol)
   Genes: WP_009438026.1

22. Acylphosphatase (C14:1)
   H2O + Tetradecanoyl-phosphate (n-C14:1) → 2 H+ + Phosphate + Tetradecenoate (n-C14:1)  (cytosol)
   Genes: WP_009752819.1

23. 2-acyl-glycerophospho-ethanolamine acyltransferase (n-C14:1)
   2-Acyl-sn-glycero-3-phosphoethanolamine (n-C14:1) + ATP + Tetradecenoate (n-C14:1) → AMP + Phosphatidylethanolamine (ditetradec-7-enoyl, n-C14:1) + Diphosphate  (cytosol)

24. 2-acyl-glycerophospho-glycerol acyltransferase (n-C14:1)
   2-Acyl-sn-glycero-3-phosphoglycerol (n-C14:1) + ATP + Tetradecenoate (n-C14:1) → AMP + Phosphatidylglycerol (ditetradec-7-enoyl, n-C14:1) + Diphosphate  (cytosol)

25. Acyl-(acyl carrier protein):phosphate acyltransferase (C16:0)
   H+ + Palmitoyl-ACP (n-C16:0ACP) + Phosphate → Acyl carrier protein + Hexadecanoyl-phosphate (n-C16:0)  (cytosol)
   Genes: WP_026761894.1

26. Acyl-phosphate:glycerol-3-phosphate acyltransferase (C16:0)
   Glycerol 3-phosphate + Hexadecanoyl-phosphate (n-C16:0) → 1-hexadecanoyl-sn-glycerol 3-phosphate + H+ + Phosphate  (cytosol)
   Genes: WP_026762228.1

27. 1-hexadecanoyl-sn-glycerol 3-phosphate O-acyltransferase (n-C16:0), EC 2.3.1.51
   1-hexadecanoyl-sn-glycerol 3-phosphate + Palmitoyl-ACP (n-C16:0ACP) → Acyl carrier protein + 1,2-dihexadecanoyl-sn-glycerol 3-phosphate  (cytosol)
   Genes: WP_009348813.1

28. CDP-diacylglycerol synthetase (n-C16:0), EC 2.7.7.41
   CTP + H+ + 1,2-dihexadecanoyl-sn-glycerol 3-phosphate → CDP-1,2-dihexadecanoylglycerol + Diphosphate  (cytosol)
   Genes: WP_026761521.1 or WP_026762307.1

29. Phosphatidylglycerol synthase (n-C16:0), EC 2.7.8.5
   CDP-1,2-dihexadecanoylglycerol + Glycerol 3-phosphate → CMP + H+ + Phosphatidylglycerophosphate (dihexadecanoyl, n-C16:0)  (cytosol)

30. Phosphatidylserine syntase (n-C16:0), EC 2.7.8.8
   CDP-1,2-dihexadecanoylglycerol + L-Serine → CMP + H+ + Phosphatidylserine (dihexadecanoyl, n-C16:0)  (cytosol)
   Genes: WP_009349989.1

31. Phosphatidylserine decarboxylase (n-C16:0), EC 4.1.1.65
   H+ + Phosphatidylserine (dihexadecanoyl, n-C16:0) → CO2 + Phosphatidylethanolamine (dihexadecanoyl, n-C16:0)  (cytosol)
   Genes: WP_009438026.1

32. Acyl-(acyl carrier protein):phosphate acyltransferase (C16:1)
   H+ + Cis-hexadec-9-enoyl-[acyl-carrier protein] (n-C16:1) + Phosphate → Acyl carrier protein + Hexadecanoyl-phosphate (n-C16:1)  (cytosol)
   Genes: WP_026761894.1

33. Acyl-phosphate:glycerol-3-phosphate acyltransferase (C16:1)
   Glycerol 3-phosphate + Hexadecanoyl-phosphate (n-C16:1) → 1-hexadec-9-enoyl-sn-glycerol 3-phosphate + H+ + Phosphate  (cytosol)
   Genes: WP_026762228.1

34. 1-hexadec-7-enoyl-sn-glycerol 3-phosphate O-acyltransferase (n-C16:1), EC 2.3.1.51
   1-hexadec-9-enoyl-sn-glycerol 3-phosphate + Cis-hexadec-9-enoyl-[acyl-carrier protein] (n-C16:1) → Acyl carrier protein + 1,2-dihexadec-9-enoyl-sn-glycerol 3-phosphate  (cytosol)
   Genes: WP_009348813.1

35. CDP-diacylglycerol synthetase (n-C16:1), EC 2.7.7.41
   CTP + H+ + 1,2-dihexadec-9-enoyl-sn-glycerol 3-phosphate → CDP-1,2-dihexadec-9-enoylglycerol + Diphosphate  (cytosol)
   Genes: WP_026761521.1 or WP_026762307.1

36. Phosphatidylglycerol synthase (n-C16:1), EC 2.7.8.5
   CDP-1,2-dihexadec-9-enoylglycerol + Glycerol 3-phosphate → CMP + H+ + Phosphatidylglycerophosphate (dihexadec-9-enoyl, n-C16:1)  (cytosol)

37. Phosphatidylglycerol phosphate phosphatase (n-C16:1), EC 3.1.3.27
   H2O + Phosphatidylglycerophosphate (dihexadec-9-enoyl, n-C16:1) → Phosphatidylglycerol (dihexadec-9-enoyl, n-C16:1) + Phosphate  (cytosol)

38. Phosphatidylserine syntase (n-C16:1), EC 2.7.8.8
   CDP-1,2-dihexadec-9-enoylglycerol + L-Serine → CMP + H+ + Phosphatidylserine (dihexadec-9-enoyl, n-C16:1)  (cytosol)
   Genes: WP_009349989.1

39. Phosphatidylserine decarboxylase (n-C16:1), EC 4.1.1.65
   H+ + Phosphatidylserine (dihexadec-9-enoyl, n-C16:1) → CO2 + Phosphatidylethanolamine (dihexadec-9enoyl, n-C16:1)  (cytosol)
   Genes: WP_009438026.1

40. Acyl-(acyl carrier protein):phosphate acyltransferase (C18:0)
   H+ + Octadecanoyl-ACP (n-C18:0ACP) + Phosphate → Acyl carrier protein + Octadecanoyl-phosphate (n-C18:0)  (cytosol)
   Genes: WP_026761894.1

41. Acyl-phosphate:glycerol-3-phosphate acyltransferase (C18:0)
   Glycerol 3-phosphate + Octadecanoyl-phosphate (n-C18:0) → 1-octadecanoyl-sn-glycerol 3-phosphate + H+ + Phosphate  (cytosol)
   Genes: WP_026762228.1

42. 1-octadecanoyl-sn-glycerol 3-phosphate O-acyltransferase (n-C18:0), EC 2.3.1.51
   1-octadecanoyl-sn-glycerol 3-phosphate + Octadecanoyl-ACP (n-C18:0ACP) → Acyl carrier protein + 1,2-dioctadecanoyl-sn-glycerol 3-phosphate  (cytosol)
   Genes: WP_009348813.1

43. CDP-diacylglycerol synthetase (n-C18:0), EC 2.7.7.41
   CTP + H+ + 1,2-dioctadecanoyl-sn-glycerol 3-phosphate → CDP-1,2-dioctadecanoylglycerol + Diphosphate  (cytosol)
   Genes: WP_026761521.1 or WP_026762307.1

44. Phosphatidylglycerol synthase (n-C18:0), EC 2.7.8.5
   CDP-1,2-dioctadecanoylglycerol + Glycerol 3-phosphate → CMP + H+ + Phosphatidylglycerophosphate (dioctadecanoyl, n-C18:0)  (cytosol)

45. Phosphatidylserine syntase (n-C18:0), EC 2.7.8.8
   CDP-1,2-dioctadecanoylglycerol + L-Serine → CMP + H+ + Phosphatidylserine (dioctadecanoyl, n-C18:0)  (cytosol)
   Genes: WP_009349989.1

46. Phosphatidylserine decarboxylase (n-C18:0), EC 4.1.1.65
   H+ + Phosphatidylserine (dioctadecanoyl, n-C18:0) → CO2 + Phosphatidylethanolamine (dioctadecanoyl, n-C18:0)  (cytosol)
   Genes: WP_009438026.1

47. Acyl-(acyl carrier protein):phosphate acyltransferase (C18:1)
   H+ + Cis-octadec-11-enoyl-[acyl-carrier protein] (n-C18:1) + Phosphate → Acyl carrier protein + Octadecanoyl-phosphate (n-C18:1)  (cytosol)
   Genes: WP_026761894.1

48. Acyl-phosphate:glycerol-3-phosphate acyltransferase (C18:1)
   Glycerol 3-phosphate + Octadecanoyl-phosphate (n-C18:1) → 1-octadec-11-enoyl-sn-glycerol 3-phosphate + H+ + Phosphate  (cytosol)
   Genes: WP_026762228.1

49. 1-octadec-7-enoyl-sn-glycerol 3-phosphate O-acyltransferase (n-C18:1), EC 2.3.1.51
   1-octadec-11-enoyl-sn-glycerol 3-phosphate + Cis-octadec-11-enoyl-[acyl-carrier protein] (n-C18:1) → Acyl carrier protein + 1,2-dioctadec-11-enoyl-sn-glycerol 3-phosphate  (cytosol)
   Genes: WP_009348813.1

50. CDP-diacylglycerol synthetase (n-C18:1), EC 2.7.7.41
   CTP + H+ + 1,2-dioctadec-11-enoyl-sn-glycerol 3-phosphate → CDP-1,2-dioctadec-11-enoylglycerol + Diphosphate  (cytosol)
   Genes: WP_026761521.1 or WP_026762307.1

51. Phosphatidylglycerol synthase (n-C18:1), EC 2.7.8.5
   CDP-1,2-dioctadec-11-enoylglycerol + Glycerol 3-phosphate → CMP + H+ + Phosphatidylglycerophosphate (dioctadec-11-enoyl, n-C18:1)  (cytosol)

52. Phosphatidylglycerol phosphate phosphatase (n-C18:1), EC 3.1.3.27
   H2O + Phosphatidylglycerophosphate (dioctadec-11-enoyl, n-C18:1) → Phosphatidylglycerol (dioctadec-11-enoyl, n-C18:1) + Phosphate  (cytosol)

53. Phosphatidylserine syntase (n-C18:1), EC 2.7.8.8
   CDP-1,2-dioctadec-11-enoylglycerol + L-Serine → CMP + H+ + Phosphatidylserine (dioctadec-11-enoyl, n-C18:1)  (cytosol)
   Genes: WP_009349989.1

54. Phosphatidylserine decarboxylase (n-C18:1), EC 4.1.1.65
   H+ + Phosphatidylserine (dioctadec-11-enoyl, n-C18:1) → CO2 + Phosphatidylethanolamine (dioctadec-11-enoyl, n-C18:1)  (cytosol)
   Genes: WP_009438026.1

55. Diacylglycerol kinase (n-C16:1)
   1,2-Diacyl-sn-glycerol (dihexadec-9-enoyl, n-C16:1) + ATP → ADP + H+ + 1,2-dihexadec-9-enoyl-sn-glycerol 3-phosphate  (cytosol)

56. Diacylglycerol kinase (n-C18:1)
   1,2-Diacyl-sn-glycerol (dioctadec-11-enoyl, n-C18:1) + ATP → ADP + H+ + 1,2-dioctadec-11-enoyl-sn-glycerol 3-phosphate  (cytosol)

57. Lysophospholipase L2 (2-acylglycerophosphotidate, n-C12:0), EC 3.1.1.5
   2-dodecanoyl-sn-glycerol 3-phosphate + H2O → Dodecanoate (n-C12:0) + Glycerol 3-phosphate + 2 H+  (cytosol)

58. 2-acyl-glycerophospho-glycerol acyltransferase (n-C12:0)
   2-Acyl-sn-glycero-3-phosphoglycerol (n-C12:0) + ATP + Dodecanoate (n-C12:0) → AMP + Phosphatidylglycerol (didodecanoyl, n-C12:0) + Diphosphate  (cytosol)

59. Glycerol-3-phosphate acyltransferase (C12:0), EC 2.3.1.15
   Dodecanoyl-ACP (n-C12:0ACP) + Glycerol 3-phosphate → 1-dodecanoyl-sn-glycerol 3-phosphate + Acyl carrier protein  (cytosol)
   Genes: WP_026761894.1

60. Glycerol-3-phosphate acyltransferase (C14:0), EC 2.3.1.15
   Glycerol 3-phosphate + Myristoyl-ACP (n-C14:0ACP) → 1-tetradecanoyl-sn-glycerol 3-phosphate + Acyl carrier protein  (cytosol)
   Genes: WP_026761894.1

61. Glycerol-3-phosphate acyltransferase (C16:0), EC 2.3.1.15
   Glycerol 3-phosphate + Palmitoyl-ACP (n-C16:0ACP) → 1-hexadecanoyl-sn-glycerol 3-phosphate + Acyl carrier protein  (cytosol)
   Genes: WP_026761894.1 or WP_026762228.1

62. Glycerol-3-phosphate acyltransferase (C16:1), EC 2.3.1.15
   Glycerol 3-phosphate + Cis-hexadec-9-enoyl-[acyl-carrier protein] (n-C16:1) → 1-hexadec-9-enoyl-sn-glycerol 3-phosphate + Acyl carrier protein  (cytosol)
   Genes: WP_026761894.1 or WP_026762228.1

63. Glycerol-3-phosphate acyltransferase (C18:0), EC 2.3.1.15
   Glycerol 3-phosphate + Octadecanoyl-ACP (n-C18:0ACP) → 1-octadecanoyl-sn-glycerol 3-phosphate + Acyl carrier protein  (cytosol)
   Genes: WP_026761894.1 or WP_026762228.1

64. Glycerol-3-phosphate acyltransferase (C18:1), EC 2.3.1.15
   Glycerol 3-phosphate + Cis-octadec-11-enoyl-[acyl-carrier protein] (n-C18:1) → 1-octadec-11-enoyl-sn-glycerol 3-phosphate + Acyl carrier protein  (cytosol)
   Genes: WP_026761894.1 or WP_026762228.1

65. Glycerol-3-phosphate dehydrogenase (NAD), EC 1.1.1.94
   Glycerol 3-phosphate + NAD+ ⇌ Dihydroxyacetone phosphate + H+ + NADH  (cytosol)
   Genes: WP_026761882.1

66. Glycerol-3-phosphate dehydrogenase (NADP), EC 1.1.1.94
   Dihydroxyacetone phosphate + H+ + NADPH → Glycerol 3-phosphate + NADP+  (cytosol)
   Genes: WP_026761882.1

67. Lysophospholipase L2 (2-acylglycerophosphotidate, n-C14:0), EC 3.1.1.5
   2-tetradecanoyl-sn-glycerol 3-phosphate + H2O → Glycerol 3-phosphate + 2 H+ + Tetradecanoate (n-C14:0)  (cytosol)

68. 2-acyl-glycerophospho-glycerol acyltransferase (n-C14:0)
   2-Acyl-sn-glycero-3-phosphoglycerol (n-C14:0) + ATP + Tetradecanoate (n-C14:0) → AMP + Phosphatidylglycerol (ditetradecanoyl, n-C14:0) + Diphosphate  (cytosol)

69. Lysophospholipase L2 (2-acylglycerophosphotidate, n-C16:0), EC 3.1.1.5
   2-hexadecanoyl-sn-glycerol 3-phosphate + H2O → Glycerol 3-phosphate + 2 H+ + Hexadecanoate (n-C16:0)  (cytosol)

70. 2-acyl-glycerophospho-glycerol acyltransferase (n-C16:0)
   2-Acyl-sn-glycero-3-phosphoglycerol (n-C16:0) + ATP + Hexadecanoate (n-C16:0) → AMP + Phosphatidylglycerol (dihexadecanoyl, n-C16:0) + Diphosphate  (cytosol)

71. Lysophospholipase L2 (2-acylglycerophosphotidate, n-C16:1)
   2-hexadec-9-enoyl-sn-glycerol 3-phosphate + H2O → Glycerol 3-phosphate + 2 H+ + Hexadecenoate (n-C16:1)  (cytosol)

72. Lysophospholipase L2 (2-acylglycerophosphotidate, n-C18:0), EC 3.1.1.5
   2-octadecanoyl-sn-glycerol 3-phosphate + H2O → Glycerol 3-phosphate + 2 H+ + Octadecanoate (n-C18:0)  (cytosol)

73. 2-acyl-glycerophospho-glycerol acyltransferase (n-C18:0)
   2-Acyl-sn-glycero-3-phosphoglycerol (n-C18:0) + ATP + Octadecanoate (n-C18:0) → AMP + Phosphatidylglycerol (dioctadecanoyl, n-C18:0) + Diphosphate  (cytosol)

74. Phosphatidylglycerol phosphate phosphatase (periplasm, n-C14:0), EC 3.1.3.27
   H2O + Phosphatidylglycerophosphate (didodecanoyl, n-C12:0) → Phosphatidylglycerol (didodecanoyl, n-C12:0) + Phosphate  (periplasm)

75. Cardiolipin synthase (periplasmic, n-C12:0)
   2 Phosphatidylglycerol (didodecanoyl, n-C12:0) ⇌ Cardiolipin (tetradodecanoyl, n-C12:0) + Glycerol  (periplasm)

76. Cardiolipin hydrolase (periplasm, n-C12:0)
   Cardiolipin (tetradodecanoyl, n-C12:0) + H2O → H+ + 1,2-didodecanoyl-sn-glycerol 3-phosphate + Phosphatidylglycerol (didodecanoyl, n-C12:0)  (periplasm)

77. Phospholipase A1 (phosphatidate, n-C12:0) (periplasm), EC 3.1.1.32
   H2O + 1,2-didodecanoyl-sn-glycerol 3-phosphate → 2-dodecanoyl-sn-glycerol 3-phosphate + Dodecanoate (n-C12:0)  (periplasm)

78. Phospholipase A1 (phosphatidylglycerol, n-C12:0) (periplasm)
   H2O + Phosphatidylglycerol (didodecanoyl, n-C12:0) → 2-Acyl-sn-glycero-3-phosphoglycerol (n-C12:0) + Dodecanoate (n-C12:0) + H+  (periplasm)

79. Cardiolipin synthase (periplasmic, n-C14:0)
   2 Phosphatidylglycerol (ditetradecanoyl, n-C14:0) ⇌ Cardiolipin (tetratetradecanoyl, n-C14:0) + Glycerol  (periplasm)

80. Cardiolipin hydrolase (periplasm, n-C14:0)
   Cardiolipin (tetratetradecanoyl, n-C14:0) + H2O → H+ + 1,2-ditetradecanoyl-sn-glycerol 3-phosphate + Phosphatidylglycerol (ditetradecanoyl, n-C14:0)  (periplasm)

81. Phospholipase A1 (phosphatidate, n-C14:0) (periplasm), EC 3.1.1.32
   H2O + 1,2-ditetradecanoyl-sn-glycerol 3-phosphate → 2-tetradecanoyl-sn-glycerol 3-phosphate + Tetradecanoate (n-C14:0)  (periplasm)

82. Phospholipase A1 (phosphatidylglycerol, n-C14:0) (periplasm)
   H2O + Phosphatidylglycerol (ditetradecanoyl, n-C14:0) → 2-Acyl-sn-glycero-3-phosphoglycerol (n-C14:0) + H+ + Tetradecanoate (n-C14:0)  (periplasm)

83. Cardiolipin synthase (periplasmic, n-C14:1)
   2 Phosphatidylglycerol (ditetradec-7-enoyl, n-C14:1) ⇌ Cardiolipin (tetratetradec-7-enoyl, n-C14:1) + Glycerol  (periplasm)

84. Cardiolipin hydrolase (periplasm, n-C14:1)
   Cardiolipin (tetratetradec-7-enoyl, n-C14:1) + H2O → H+ + 1,2-ditetradec-7-enoyl-sn-glycerol 3-phosphate + Phosphatidylglycerol (ditetradec-7-enoyl, n-C14:1)  (periplasm)

85. Phospholipase A2 (phosphatidate, n-C14:1) (periplasm), EC 3.1.1.4
   H2O + 1,2-ditetradec-7-enoyl-sn-glycerol 3-phosphate → 1-tetradec-7-enoyl-sn-glycerol 3-phosphate + H+ + Tetradecenoate (n-C14:1)  (periplasm)

86. Lysophospholipase L1 (2-acylglycerophosphotidate, n-C14:1) (periplasm), EC 3.1.1.5
   1-tetradec-7-enoyl-sn-glycerol 3-phosphate + H2O → Glycerol 3-phosphate + H+ + Tetradecenoate (n-C14:1)  (periplasm)

87. Phospholipase A1 (phosphatidylglycerol, n-C14:1) (periplasm)
   H2O + Phosphatidylglycerol (ditetradec-7-enoyl, n-C14:1) → 2-Acyl-sn-glycero-3-phosphoglycerol (n-C14:1) + H+ + Tetradecenoate (n-C14:1)  (periplasm)

88. Cardiolipin synthase (periplasmic, n-C16:0)
   2 Phosphatidylglycerol (dihexadecanoyl, n-C16:0) ⇌ Cardiolipin (tetrahexadecanoyl, n-C16:0) + Glycerol  (periplasm)

89. Cardiolipin hydrolase (periplasm, n-C16:0)
   Cardiolipin (tetrahexadecanoyl, n-C16:0) + H2O → H+ + 1,2-dihexadecanoyl-sn-glycerol 3-phosphate + Phosphatidylglycerol (dihexadecanoyl, n-C16:0)  (periplasm)

90. Phospholipase A1 (phosphatidate, n-C16:0) (periplasm), EC 3.1.1.32
   H2O + 1,2-dihexadecanoyl-sn-glycerol 3-phosphate → 2-hexadecanoyl-sn-glycerol 3-phosphate + Hexadecanoate (n-C16:0)  (periplasm)

91. Phospholipase A1 (phosphatidylglycerol, n-C16:0) (periplasm)
   H2O + Phosphatidylglycerol (dihexadecanoyl, n-C16:0) → 2-Acyl-sn-glycero-3-phosphoglycerol (n-C16:0) + H+ + Hexadecanoate (n-C16:0)  (periplasm)

92. Cardiolipin synthase (periplasmic, n-C16:1)
   2 Phosphatidylglycerol (dihexadec-9-enoyl, n-C16:1) ⇌ Cardiolipin (tetrahexadec-9-enoyl, n-C16:1) + Glycerol  (periplasm)

93. Cardiolipin hydrolase (periplasm, n-C16:1)
   Cardiolipin (tetrahexadec-9-enoyl, n-C16:1) + H2O → H+ + 1,2-dihexadec-9-enoyl-sn-glycerol 3-phosphate + Phosphatidylglycerol (dihexadec-9-enoyl, n-C16:1)  (periplasm)

94. Phosphatidate phosphatase (periplasmic, n-C16:1)
   H2O + 1,2-dihexadec-9-enoyl-sn-glycerol 3-phosphate → 1,2-Diacyl-sn-glycerol (dihexadec-9-enoyl, n-C16:1) + Phosphate  (periplasm)

95. Phospholipase A1 (phosphatidate, n-C16:1) (periplasm)
   H2O + 1,2-dihexadec-9-enoyl-sn-glycerol 3-phosphate → 2-hexadec-9-enoyl-sn-glycerol 3-phosphate + Hexadecenoate (n-C16:1)  (periplasm)

96. Cardiolipin synthase (periplasmic, n-C18:0)
   2 Phosphatidylglycerol (dioctadecanoyl, n-C18:0) ⇌ Cardiolipin (tetraoctadecanoyl, n-C18:0) + Glycerol  (periplasm)

97. Cardiolipin hydrolase (periplasm, n-C18:0)
   Cardiolipin (tetraoctadecanoyl, n-C18:0) + H2O → H+ + 1,2-dioctadecanoyl-sn-glycerol 3-phosphate + Phosphatidylglycerol (dioctadecanoyl, n-C18:0)  (periplasm)

98. Phospholipase A1 (phosphatidate, n-C18:0) (periplasm), EC 3.1.1.32
   H2O + 1,2-dioctadecanoyl-sn-glycerol 3-phosphate → 2-octadecanoyl-sn-glycerol 3-phosphate + Octadecanoate (n-C18:0)  (periplasm)

99. Phospholipase A1 (phosphatidylglycerol, n-C18:0) (periplasm)
   H2O + Phosphatidylglycerol (dioctadecanoyl, n-C18:0) → 2-Acyl-sn-glycero-3-phosphoglycerol (n-C18:0) + H+ + Octadecanoate (n-C18:0)  (periplasm)

100. Cardiolipin synthase (periplasmic, n-C18:1)
   2 Phosphatidylglycerol (dioctadec-11-enoyl, n-C18:1) ⇌ Cardiolipin (tetraoctadec-11-enoyl, n-C18:1) + Glycerol  (periplasm)

101. Cardiolipin hydrolase (periplasm, n-C18:1)
   Cardiolipin (tetraoctadec-11-enoyl, n-C18:1) + H2O → H+ + 1,2-dioctadec-11-enoyl-sn-glycerol 3-phosphate + Phosphatidylglycerol (dioctadec-11-enoyl, n-C18:1)  (periplasm)

102. Phosphatidate phosphatase (periplasmic, n-C18:1)
   H2O + 1,2-dioctadec-11-enoyl-sn-glycerol 3-phosphate → 1,2-Diacyl-sn-glycerol (dioctadec-11-enoyl, n-C18:1) + Phosphate  (periplasm)

103. Phosphatidylglycerol phosphate phosphatase (periplasm, n-C14:0)
   H2O + Phosphatidylglycerophosphate (ditetradecanoyl, n-C14:0) → Phosphatidylglycerol (ditetradecanoyl, n-C14:0) + Phosphate  (periplasm)

104. Phosphatidylglycerol phosphate phosphatase (periplasm, n-C14:1)
   H2O + Phosphatidylglycerophosphate (ditetradec-7-enoyl, n-C14:1) → Phosphatidylglycerol (ditetradec-7-enoyl, n-C14:1) + Phosphate  (periplasm)

105. Phosphatidylglycerol phosphate phosphatase (periplasm, n-C16:0), EC 3.1.3.27
   H2O + Phosphatidylglycerophosphate (dihexadecanoyl, n-C16:0) → Phosphatidylglycerol (dihexadecanoyl, n-C16:0) + Phosphate  (periplasm)

106. Phosphatidylglycerol phosphate phosphatase (periplasm, n-C16:1), EC 3.1.3.27
   H2O + Phosphatidylglycerophosphate (dihexadec-9-enoyl, n-C16:1) → Phosphatidylglycerol (dihexadec-9-enoyl, n-C16:1) + Phosphate  (periplasm)

107. Phosphatidylglycerol phosphate phosphatase (periplasm, n-C18:0), EC 3.1.3.27
   H2O + Phosphatidylglycerophosphate (dioctadecanoyl, n-C18:0) → Phosphatidylglycerol (dioctadecanoyl, n-C18:0) + Phosphate  (periplasm)

108. Phosphatidylglycerol phosphate phosphatase (periplasm, n-C18:1), EC 3.1.3.27
   H2O + Phosphatidylglycerophosphate (dioctadec-11-enoyl, n-C18:1) → Phosphatidylglycerol (dioctadec-11-enoyl, n-C18:1) + Phosphate  (periplasm)

109. Phospholipase A1 (phosphatidylethanolamine, n-C14:1) (periplasm)
   H2O + Phosphatidylethanolamine (ditetradec-7-enoyl, n-C14:1) → 2-Acyl-sn-glycero-3-phosphoethanolamine (n-C14:1) + H+ + Tetradecenoate (n-C14:1)  (periplasm)

110. Phospholipase A2 (phosphatidylethanolamine, n-C12:0) (periplasm)
   H2O + Phosphatidylethanolamine (didodecanoyl, n-C12:0) → 1-Acyl-sn-glycero-3-phosphoethanolamine (n-C12:0) + Dodecanoate (n-C12:0) + H+  (periplasm)

111. Lysophospholipase L1 (2-acylglycerophosphoethanolamine, n-C12:0) (periplasm)
   1-Acyl-sn-glycero-3-phosphoethanolamine (n-C12:0) + H2O → Dodecanoate (n-C12:0) + Sn-Glycero-3-phosphoethanolamine + H+  (periplasm)

112. Phospholipase A2 (phosphatidylethanolamine, n-C14:0) (periplasm)
   H2O + Phosphatidylethanolamine (ditetradecanoyl, n-C14:0) → 1-Acyl-sn-glycero-3-phosphoethanolamine (n-C14:0) + H+ + Tetradecanoate (n-C14:0)  (periplasm)

113. Lysophospholipase L1 (2-acylglycerophosphoethanolamine, n-C14:0) (periplasm)
   1-Acyl-sn-glycero-3-phosphoethanolamine (n-C14:0) + H2O → Sn-Glycero-3-phosphoethanolamine + H+ + Tetradecanoate (n-C14:0)  (periplasm)

114. Phospholipase A2 (phosphatidylethanolamine, n-C14:1) (periplasm)
   H2O + Phosphatidylethanolamine (ditetradec-7-enoyl, n-C14:1) → 1-Acyl-sn-glycero-3-phosphoethanolamine (n-C14:1) + H+ + Tetradecenoate (n-C14:1)  (periplasm)

115. Lysophospholipase L1 (2-acylglycerophosphoethanolamine, n-C14:1) (periplasm)
   1-Acyl-sn-glycero-3-phosphoethanolamine (n-C14:1) + H2O → Sn-Glycero-3-phosphoethanolamine + H+ + Tetradecenoate (n-C14:1)  (periplasm)

116. Phospholipase A2 (phosphatidylethanolamine, n-C16:0) (periplasm)
   H2O + Phosphatidylethanolamine (dihexadecanoyl, n-C16:0) → 1-Acyl-sn-glycero-3-phosphoethanolamine (n-C16:0) + H+ + Hexadecanoate (n-C16:0)  (periplasm)

117. Lysophospholipase L1 (2-acylglycerophosphoethanolamine, n-C16:0) (periplasm)
   1-Acyl-sn-glycero-3-phosphoethanolamine (n-C16:0) + H2O → Sn-Glycero-3-phosphoethanolamine + H+ + Hexadecanoate (n-C16:0)  (periplasm)

118. Phospholipase A2 (phosphatidylethanolamine, n-C16:1) (periplasm)
   H2O + Phosphatidylethanolamine (dihexadec-9enoyl, n-C16:1) → 1-Acyl-sn-glycero-3-phosphoethanolamine (n-C16:1) + H+ + Hexadecenoate (n-C16:1)  (periplasm)

119. Lysophospholipase L1 (2-acylglycerophosphoethanolamine, n-C16:1) (periplasm)
   1-Acyl-sn-glycero-3-phosphoethanolamine (n-C16:1) + H2O → Sn-Glycero-3-phosphoethanolamine + H+ + Hexadecenoate (n-C16:1)  (periplasm)

120. Phospholipase A2 (phosphatidylethanolamine, n-C18:0) (periplasm)
   H2O + Phosphatidylethanolamine (dioctadecanoyl, n-C18:0) → 1-Acyl-sn-glycero-3-phosphoethanolamine (n-C18:0) + H+ + Octadecanoate (n-C18:0)  (periplasm)

121. Lysophospholipase L1 (2-acylglycerophosphoethanolamine, n-C18:0) (periplasm)
   1-Acyl-sn-glycero-3-phosphoethanolamine (n-C18:0) + H2O → Sn-Glycero-3-phosphoethanolamine + H+ + Octadecanoate (n-C18:0)  (periplasm)

122. Phospholipase A2 (phosphatidylethanolamine, n-C18:1) (periplasm)
   H2O + Phosphatidylethanolamine (dioctadec-11-enoyl, n-C18:1) → 1-Acyl-sn-glycero-3-phosphoethanolamine (n-C18:1) + H+ + Octadecenoate (n-C18:1)  (periplasm)

123. Lysophospholipase L1 (2-acylglycerophosphoethanolamine, n-C18:1) (periplasm)
   1-Acyl-sn-glycero-3-phosphoethanolamine (n-C18:1) + H2O → Sn-Glycero-3-phosphoethanolamine + H+ + Octadecenoate (n-C18:1)  (periplasm)